S-adenosylmethioninamine biosynthesis in Albimonas pacifica

Class: Amine and polyamine biosynthesis. Proteins placed by automatic annotation (unreviewed entries).

Sub-pathway: S-adenosylmethioninamine from S-adenosyl-L-methionine
Step 1 of 1: adenosylmethionine decarboxylase (EC 4.1.1.50). Genes: speH (SAMN05216258_105330, A0A1I3GTL8)
  S-adenosyl-L-methionine + H(+) = S-adenosyl 3-(methylsulfanyl)propylamine + CO2 [RHEA:15981]
